Lysine biosynthesis in Algicella marina 9Alg 56

Genome GCF_009931615.1 (Alphaproteobacteria); 10 of 12 orthologous groups present.

- MetL1, Aspartate kinase (COG0527; EC 2.7.2.4): GO499_RS02750 (WP_161860752.1, 473 aa), GO499_RS10935 (WP_161862212.1, 409 aa)
  L-aspartate + ATP = 4-phospho-L-aspartate + ADP
- Asd, Aspartate-semialdehyde dehydrogenase (COG0136; EC 1.2.1.11): GO499_RS17155 (WP_161863329.1, 340 aa)
  L-aspartate 4-semialdehyde + phosphate + NADP(+) = 4-phospho-L-aspartate + NADPH + H(+)
- DapA, 4-hydroxy-tetrahydrodipicolinate synthase (COG0329; EC 4.3.3.7): GO499_RS13060 (WP_161862592.1, 291 aa)
  L-aspartate 4-semialdehyde + pyruvate = (2S,4S)-4-hydroxy-2,3,4,5-tetrahydrodipicolinate + H2O + H(+)
- DapB, 4-hydroxy-tetrahydrodipicolinate reductase (COG0289; EC 1.17.1.8): GO499_RS00285 (WP_161860300.1, 271 aa)
  (1) (S)-2,3,4,5-tetrahydrodipicolinate + NAD(+) + H2O = (2S,4S)-4-hydroxy-2,3,4,5-tetrahydrodipicolinate + NADH + H(+). (2) (S)-2,3,4,5-tetrahydrodipicolinate + NADP(+) + H2O = (2S,4S)-4-hydroxy-2,3,4,5-tetrahydrodipicolinate + NADPH + H(+)
- DapD, Tetrahydrodipicolinate N-succinyltransferase (COG2171; EC 2.3.1.117): GO499_RS12900 (WP_161862564.1, 275 aa)
  (S)-2,3,4,5-tetrahydrodipicolinate + succinyl-CoA + H2O = (S)-2-succinylamino-6-oxoheptanedioate + CoA
- AbgB, N-acetyldiaminopimelate deacetylase (COG1473; EC 3.5.1.47): GO499_RS03040 (WP_161860809.1, 388 aa), GO499_RS07140 (WP_161861553.1, 389 aa)
  N-acetyl-(2S,6S)-2,6-diaminopimelate + H2O = (2S,6S)-2,6-diaminopimelate + acetate
- DapF, Diaminopimelate epimerase (COG0253; EC 5.1.1.7): GO499_RS16500 (WP_284154788.1, 276 aa)
  (2S,6S)-2,6-diaminopimelate = meso-2,6-diaminopimelate
- LysA, Diaminopimelate decarboxylase (COG0019; EC 4.1.1.20): GO499_RS18070 (WP_284154804.1, 398 aa), GO499_RS18635 (WP_161863598.1, 422 aa)
  meso-2,6-diaminopimelate + H(+) = L-lysine + CO2
- ARO8, 2-aminoadipate aminotransferase (COG1167; EC 2.6.1.39): GO499_RS03685 (WP_161860919.1, 453 aa), GO499_RS03985 (WP_161860974.1, 461 aa), GO499_RS06650 (WP_161861470.1, 487 aa)
  L-2-aminoadipate + 2-oxoglutarate = 2-oxoadipate + L-glutamate
- LysX, LysW-2-aminoadipate ligase (COG0189; EC 6.3.2.43): GO499_RS06850 (WP_161861501.1, 464 aa), GO499_RS12440 (WP_161862482.1, 313 aa)
  [amino-group carrier protein]-C-terminal-L-glutamate + L-2-aminoadipate + ATP = [amino-group carrier protein]-C-terminal-N-(1,4-dicarboxybutan-1-yl)-L-glutamine + ADP + phosphate + H(+)
Not found in this genome: Lys2b (COG3320), Saccharopine reductase (COG1748)
